Organism: Fragaria vesca
Source: MapMan bin assignment (PLAZA 5.0)

Genes assigned to this bin (1):
- FvH4_3g30770

MapMan bin: DNA damage response > homologous recombination repair (HR) > Smc5-Smc6 complex > NSE5-NSE6 subcomplex > component NSE5
Identifier: 14.3.6.3.1
Parent bin: DNA damage response > homologous recombination repair (HR) > Smc5-Smc6 complex > NSE5-NSE6 subcomplex
